5-phospho-alpha-D-ribose 1-diphosphate biosynthesis in Paenactinomyces guangxiensis

Class: Metabolic intermediate biosynthesis. Proteins placed by automatic annotation (unreviewed entries).

Sub-pathway: 5-phospho-alpha-D-ribose 1-diphosphate from D-ribose 5-phosphate (route I)
Step 1 of 1: ribose-phosphate diphosphokinase (EC 2.7.6.1). Genes: prs (H1191_16140, A0A7W1WTY8)
  D-ribose 5-phosphate + ATP = 5-phospho-alpha-D-ribose 1-diphosphate + AMP + H(+) [RHEA:15609]

Not placed at a step:
Member: phosphopentomutase (EC 5.4.2.7). Genes: deoB (H1191_15505, A0A7W1WTB8)
  2-deoxy-alpha-D-ribose 1-phosphate = 2-deoxy-D-ribose 5-phosphate [RHEA:27658]
  alpha-D-ribose 1-phosphate = D-ribose 5-phosphate [RHEA:18793]
